Organism: Afipia broomeae ATCC 49717. Proteins placed by automatic annotation (unreviewed entries).

Sub-pathway: protein N(6)-(lipoyl)lysine from octanoyl-[acyl-carrier-protein]
Step 1 of 2: lipoyl(octanoyl) transferase (EC 2.3.1.181). Genes: lipB (HMPREF9695_02255, K8PFS4)
  octanoyl-[ACP] + L-lysyl-[protein] = N(6)-octanoyl-L-lysyl-[protein] + holo-[ACP] + H(+) [RHEA:17665]
Step 2 of 2: lipoyl synthase (EC 2.8.1.8). Genes: lipA (HMPREF9695_01816, K8PK13)
  [[Fe-S] cluster scaffold protein carrying a second [4Fe-4S](2+) cluster] + N(6)-octanoyl-L-lysyl-[protein] + 2 oxidized [2Fe-2S]-[ferredoxin] + 2 S-adenosyl-L-methionine + 4 H(+) = [[Fe-S] cluster scaffold protein] + N(6)-[(R)-dihydrolipoyl]-L-lysyl-[protein] + 4 Fe(3+) + 2 hydrogen sulfide + 2 5'-deoxyadenosine + 2 L-methionine + 2 reduced [2Fe-2S]-[ferredoxin] [RHEA:16585]

Pathway: protein lipoylation via endogenous pathway (protein modification) in Afipia broomeae ATCC 49717.
